Riboflavin biosynthesis in Micavibrio aeruginosavorus ARL-13

Class: Cofactor biosynthesis. Proteins placed by automatic annotation (unreviewed entries).

Other members. Genes: urg1 (MICA_312, G2KR05)
